A KEGG organism pathway
Organism: Molossus molossus (Pallas's mastiff bat) (Eukaryotes > Animals > Mammals > Chiroptera)
Genes are placed on KEGG's reference pathway by orthology. The organism may not use every step.

Interactions and regulation (reference wiring, genes placed by orthology)
Key: -> activation, -| inhibition, => induced expression, =| repressed expression, --- binding, -+- dissociation, ..> indirect effect, -/- lost interaction, ... state change.
VAMP1/VAMP2/VAMP3 -> the complex of SNAP23 + STX1A group (STX1A, STX2, STX3, STX1B, STX4)
VAMP4 -> the complex of SNAP23 + STX1A group
VAMP4 -> the complex of STX16 + STX6 + VTI1B/VTI1A
YKT6 -> the complex of VTI1B/VTI1A + STX8 + STX7
BET1/BET1L -> the complex of SEC22B + GOSR2 + STX5
SEC22B -> the complex of BNIP1 + USE1/118638262 [USE1] + STX18

Genes
STX1A (118641853): syntaxin-1A isoform X1 [K04560]
STX2 (118640110): syntaxin-2 isoform X1 [K08486]
STX3 (118627568): LOW QUALITY PROTEIN: syntaxin-3 [K08486]
STX1B (118642751): syntaxin-1B [K08486]
STX4 (118641911): syntaxin-4 [K13502]
STX19 (118617539): syntaxin-19 isoform X1 [K08487]
STX11 (118620899): syntaxin-11 isoform X1 [K08487]
STX7 (118621047): syntaxin-7 [K08488]
STX16 (118618213): syntaxin-16 isoform X1 [K08489]
STX5 (118627608): syntaxin-5 isoform X1 [K08490]
STX17 (118629429): syntaxin-17 isoform X1 [K08491]
STX18 (118638426): syntaxin-18 isoform X1 [K08492]
VTI1B (118628342): vesicle transport through interaction with t-SNAREs homolog 1B [K08493]
VTI1A (118632477): vesicle transport through interaction with t-SNAREs homolog 1A isoform X1 [K08493]
GOSR1 (118634251): Golgi SNAP receptor complex member 1 isoform X1 [K08495]
GOSR2 (118634385): Golgi SNAP receptor complex member 2 isoform X1 [K08496]
BNIP1 (118615493): vesicle transport protein SEC20 [K08497]
STX6 (118637566): syntaxin-6 isoform X1 [K08498]
STX8 (118634645): syntaxin-8 [K08501]
BET1 (118620133): BET1 homolog [K08504]
BET1L (118643123): BET1-like protein isoform X1 [K08504]
USE1 (118615362): vesicle transport protein USE1 [K08507]
118638262: vesicle transport protein USE1-like [K08507]
SNAP23 (118634955): synaptosomal-associated protein 23 [K08508]
SNAP29 (118639913): synaptosomal-associated protein 29 [K08509]
VAMP1 (118623577): vesicle-associated membrane protein 1 isoform X1 [K08510]
VAMP2 (118635005): vesicle-associated membrane protein 2 [K13504]
VAMP3 (118626029): vesicle-associated membrane protein 3 [K13505]
VAMP8 (118630826): vesicle-associated membrane protein 8 [K08512]
VAMP4 (118637755): vesicle-associated membrane protein 4 [K08513]
VAMP5 (118631209): vesicle-associated membrane protein 5 [K08514]
VAMP7 (118636321): vesicle-associated membrane protein 7 [K08515]
118643568: vesicle-associated membrane protein 7-like [K08515]
YKT6 (118619532): synaptobrevin homolog YKT6 [K08516]
SEC22B (118637801): vesicle-trafficking protein SEC22b [K08517]

This pathway is SNARE interactions in vesicular transport - Molossus molossus (Pallas's mastiff bat).
KEGG pathway mmf04130
Class: Genetic Information Processing > Folding, sorting and degradation
